Lipoic acid metabolism - Nitrobacter vulgaris MLSD-S22
KEGG pathway nvb00785
Organism: Nitrobacter vulgaris MLSD-S22
Genes are placed on KEGG's reference pathway by orthology. The organism may not use every step.
Only part of this genome's gene assignments is listed here.
Class: Metabolism > Metabolism of cofactors and vitamins

[Glycine cleavage system (module M00621, partly present)]
1) Glycine + Lipoylprotein => [Protein]-S8-aminomethyldihydrolipoyllysine + CO2. Reaction R03425.
2) [Protein]-S8-aminomethyldihydrolipoyllysine + Tetrahydrofolate <=> Dihydrolipoylprotein + 5,10-Methylenetetrahydrofolate + Ammonia (R04125, EC 2.1.2.10). Catalysed by glycine cleavage system T protein (aminomethyltransferase): gcvT (ACS5HD_11660).
3) Dihydrolipoylprotein <=> Lipoylprotein. Dihydrolipoylprotein + NAD+ <=> Lipoylprotein + NADH + H+ (R03815, EC 1.8.1.4). Catalysed by dihydrolipoyl dehydrogenase: lpdA (ACS5HD_06865), lpdA (ACS5HD_14860).
4) From the substrate of step 2: Glycine + Tetrahydrofolate => Ammonia + 5,10-Methylenetetrahydrofolate. Glycine + Tetrahydrofolate + NAD+ <=> 5,10-Methylenetetrahydrofolate + Ammonia + CO2 + NADH + H+ (R01221, EC 1.4.1.27). Catalysed by dihydrolipoyl dehydrogenase: lpdA; glycine cleavage system T protein (aminomethyltransferase): gcvT.

[Further reactions]
Enzyme N6-(dihydrolipoyl)lysine <=> Enzyme N6-(lipoyl)lysine. Enzyme N6-(dihydrolipoyl)lysine + NAD+ <=> Enzyme N6-(lipoyl)lysine + NADH + H+ (R07618, EC 1.8.1.4). Catalysed by dihydrolipoyl dehydrogenase: lpdA.
[Dihydrolipoyllysine-residue succinyltransferase] S-glutaryldihydrolipoyllysine => Enzyme N6-(dihydrolipoyl)lysine + Glutaryl-CoA. Glutaryl-CoA + Enzyme N6-(dihydrolipoyl)lysine <=> CoA + [Dihydrolipoyllysine-residue succinyltransferase] S-glutaryldihydrolipoyllysine (R02571, EC 2.3.1.61). Catalysed by 2-oxoglutarate dehydrogenase E2 component (dihydrolipoamide succinyltransferase): odhB (ACS5HD_06875).
[Dihydrolipoyllysine-residue succinyltransferase] S-succinyldihydrolipoyllysine => Succinyl-CoA + Enzyme N6-(dihydrolipoyl)lysine. Succinyl-CoA + Enzyme N6-(dihydrolipoyl)lysine <=> CoA + [Dihydrolipoyllysine-residue succinyltransferase] S-succinyldihydrolipoyllysine (R02570, EC 2.3.1.61). Catalysed by 2-oxoglutarate dehydrogenase E2 component (dihydrolipoamide succinyltransferase): odhB.
